MapMan bin: Amino acid metabolism > glutamate group amino acid biosynthesis > histidine > histidinol dehydrogenase
Species: Solanum lycopersicum
Database: MapMan bin assignment (MapMan store resource 539)
Identifier: 4.1.2.9
Parent bin: Amino acid metabolism > glutamate group amino acid biosynthesis > histidine

Genes assigned to this bin (1):
- LOC101243855 (histidinol dehydrogenase)
